Organism: Streptomyces carminius. Proteins placed by automatic annotation (unreviewed entries).

Member: 2-phospho-L-lactate transferase (EC 2.7.8.28). Genes: fbiA (CUT44_21875, A0A2M8LUI6)
  enolpyruvoyl-2-diphospho-5'-guanosine + 7,8-didemethyl-8-hydroxy-5-deazariboflavin = dehydro coenzyme F420-0 + GMP + H(+) [RHEA:27510]
Member: phosphoenolpyruvate guanylyltransferase (EC 2.7.7.105). Genes: cofC (CUT44_06015, A0A2M8M515)
  phosphoenolpyruvate + GTP + H(+) = enolpyruvoyl-2-diphospho-5'-guanosine + diphosphate [RHEA:30519]
Member: coenzyme F420-0:L-glutamate ligase (EC 6.3.2.31); coenzyme F420-1:gamma-L-glutamate ligase (EC 6.3.2.34); dehydro coenzyme F420 reductase (EC 1.3.8.17). Genes: fbiB (CUT44_21880, A0A2M8LUJ3)
  oxidized coenzyme F420-0 + GTP + L-glutamate = oxidized coenzyme F420-1 + GDP + phosphate + H(+) [RHEA:30555]
  oxidized coenzyme F420-1 + GTP + L-glutamate = oxidized coenzyme F420-2 + GDP + phosphate + H(+) [RHEA:30523]
  oxidized coenzyme F420-0 + FMN + H(+) = dehydro coenzyme F420-0 + FMNH2 [RHEA:60360]

Pathway: coenzyme F420 biosynthesis (cofactor biosynthesis) in Streptomyces carminius.
